Non-homologous end-joining - Streptomyces vinaceusdrappus
KEGG pathway svq03450
Organism: Streptomyces vinaceusdrappus (Prokaryotes > Bacteria > Actinomycetota > Streptomyces)
The steps and any description are KEGG's general ones. This genome's genes are matched to them by orthology.
Only part of this genome's gene assignments is listed here.
Class: Genetic Information Processing > Replication and repair

Genes:
* ligD (N6Q81_03550): bifunctional non-homologous end joining protein LigD [K01971; EC 6.5.1.1]
* ligD (N6Q81_28415): bifunctional non-homologous end joining protein LigD [K01971; EC 6.5.1.1]
* ligD (N6Q81_29355): bifunctional non-homologous end joining protein LigD [K01971; EC 6.5.1.1]
